Protein modification > glycosylation > N-linked glycosylation > dolichol-phosphate-linked oligosaccharide precursor assembly > ALG13-ALG14 UDP-N-acetylglucosamine transferase heterodimer > catalytic component ALG13
Sorghum bicolor, MapMan bin assignment (PLAZA 5.0)

Identifier: 18.1.1.4.2.1
Parent bin: Protein modification > glycosylation > N-linked glycosylation > dolichol-phosphate-linked oligosaccharide precursor assembly > ALG13-ALG14 UDP-N-acetylglucosamine transferase heterodimer

Genes assigned to this bin (2):
- LOC8056643 (UDP-N-acetylglucosamine transferase subunit ALG13 homolog)
- LOC8064605 (UDP-N-acetylglucosamine transferase subunit ALG13 homolog)
